EMBL GEMs Verminephrobacter eiseniae EF01 2: Reactions with no subsystem
Organism: Verminephrobacter eiseniae EF01 2
16 reactions and 16 genes.

1. Alcohol dehydrogenase (propanol) (ALCD3), EC 1.1.1.202
   NAD+ + 1-Propanol ⇌ H+ + NADH + Propanal  (cytosol)
   Genes: WP_011807921.1

2. 4 carboxymuconolactone decarboxylase (CMLDC), EC 4.1.1.44
   4-Carboxymuconolactone → CO2 + H+ + 5-Oxo-4,5-dihydrofuran-2-acetate  (cytosol)
   Genes: WP_011809615.1

3. Cysteine lyase (nadph) (CYSLY3)
   L-Cysteine + H+ + NADPH → L-Alanine + Hydrogen sulfide + NADP+  (cytosol)
   Genes: WP_011810677.1

4. Biomass reaction (Growth)
   0.000215957 10-Formyltetrahydrofolate + 0.497466 L-Alanine + 0.000215957 S-Adenosyl-L-methionine + 0.286451 L-Arginine + 0.233442 L-Asparagine + 0.233442 L-Aspartate + 52.4155 ATP + 0.00504062 Calcium + 0.00504062 Chloride + 0.000557809 CoA + 9.68419e-05 Co2+ + 0.129292 CTP + 0.000686609 Cu2+ + 0.0886878 L-Cysteine + 0.0253397 DATP + 0.0261638 DCTP + 0.0261638 DGTP + 0.0253397 DTTP + 0.000215957 FAD + 0.00650293 Fe2+ + 0.00756142 Fe3+ + 0.254849 L-Glutamine + 0.254849 L-Glutamate + 0.59329 Glycine + 0.208303 GTP + 47.0666 H2O + 0.0917461 L-Histidine + 0.281354 L-Isoleucine + 0.189029 Potassium + 0.436303 L-Leucine + 0.332324 L-Lysine + 0.148832 L-Methionine + 0.00840103 Magnesium + 0.000215957 5,10-Methylenetetrahydrofolate + 0.000669178 Mn2+ + 9.68419e-05 Menaquinol 8 + 0.00177318 NAD+ + 0.000432883 NADP+ + 0.179414 L-Phenylalanine + 0.214074 L-Proline + 0.000215957 Pyridoxal 5'-phosphate + 0.000215957 Riboflavin + 0.208977 L-Serine + 0.004201 Sulfate + 0.000215957 5,6,7,8-Tetrahydrofolate + 0.000215957 Thiamine diphosphate + 0.245675 L-Threonine + 0.0550478 L-Tryptophan + 0.133541 L-Tyrosine + 0.0968419 Undecaprenyl-diphospho-N-acetylmuramoyl-(N-acetylglucosamine)-L-ala-D-glu-meso-2,6-diaminopimeloyl-D-ala-D-ala + 0.139553 UTP + 0.409798 L-Valine + 0.000330231 Zinc → 52.2462 ADP + 52.2462 H+ + 52.242 Phosphate + 0.749462 Diphosphate  (cytosol)

5. CYSS2, EC 2.5.1.47
   O-Acetyl-L-serine + Thiosulfate → Acetate + S-Sulfo-L-cysteine  (cytosol)
   Genes: WP_011808814.1

6. 3 hydroxyacyl CoA dehydratase  3 hydroxydodecanoyl CoA (ECOAH5_2)
   (S)-3-Hydroxydodecanoyl-CoA ⇌ H2O + Trans Dodec 2 enoyl CoA  (cytosol)
   Genes: WP_011808671.1 or WP_011809574.1

7. Ferredoxin : nadp reductase (FRNDPR2r_1)
   H+ + NADH + 2 NADP+ + Ferredoxin (reduced form 4:2) → NAD+ + 2 NADPH + Ferredoxin (oxidized form 4:2)  (cytosol)
   Genes: WP_011812646.1

8. Glutaredoxin reductase (GRXR), EC 1.8.4.2
   Glutaredoxin (oxidized) + 2 Reduced glutathione → Glutaredoxin (reduced) + Oxidized glutathione  (cytosol)
   Genes: WP_011807852.1 or WP_011809322.1

9. 3 hydroxyacyl CoA dehydrogenase  acetoacetyl CoA (HACD1_2)
   Acetoacetyl-CoA + H+ + NADH ⇌ NAD+ + S 3 Hydroxybutyryl CoA  (cytosol)
   Genes: WP_041949709.1

10. 3 hydroxyacyl CoA dehydratase  3 hydroxybutanoyl CoA (ECOAH1_2)
   S 3 Hydroxybutyryl CoA ⇌ Crotonoyl-CoA + H2O  (cytosol)
   Genes: WP_011808671.1 or WP_011809574.1

11. 3-ketoacyl-CoA thiolase (KAT2), EC 2.3.1.9
   3-Oxohexanoyl-CoA + CoA → Acetyl-CoA + Butanoyl-CoA  (cytosol)
   Genes: WP_011809108.1

12. Hydroxymethylglutaryl CoA synthase (ir) (HMGCOASi), EC 2.3.3.10
   Acetoacetyl-CoA + Acetyl-CoA + H2O → CoA + H+ + Hydroxymethylglutaryl CoA  (cytosol)

13. NADH oxidase (NOX), EC 1.6.3.3
   H+ + NADH + O2 → Hydrogen peroxide + NAD+  (cytosol)
   Genes: WP_011809440.1 and WP_011809441.1

14. OP4ENH3, EC 4.2.1.80
   H2O + 2-Oxopent-4-enoate → 4-Hydroxy-2-oxopentanoate  (cytosol)
   Genes: WP_011810520.1

15. HOPNTAL3, EC 4.1.3.39
   4-Hydroxy-2-oxopentanoate → Acetaldehyde + Pyruvate  (cytosol)
   Genes: WP_011810516.1

16. Phosphoglycerate mutase (PGM_1), EC 5.4.2.12
   3-Phospho-D-glycerate ⇌ D-Glycerate 2-phosphate  (cytosol)
   Genes: WP_011809228.1

Genes: WP_011807921.1, WP_011809615.1, WP_011810677.1, WP_011808814.1, WP_011808671.1, WP_011809574.1, WP_011812646.1, WP_011807852.1, WP_011809322.1, WP_041949709.1, WP_011810516.1, WP_011809108.1, WP_011809440.1, WP_011809441.1, WP_011810520.1, WP_011809228.1